Molybdopterin biosynthesis in Arthrobacter ulcerisalmonis

Class: Cofactor biosynthesis. Proteins placed by automatic annotation (unreviewed entries).

Member: molybdopterin molybdotransferase (EC 2.10.1.1). Genes: moeA_1 (PSET11_01249, A0A3P5WQ35), moeA_2 (PSET11_02556, A0A3P5X7N9)
  adenylyl-molybdopterin + molybdate = Mo-molybdopterin + AMP + H(+) [RHEA:35047]
Member: GTP 3',8-cyclase (EC 4.1.99.22). Genes: moaA (PSET11_02554, A0A3P5XJU3)
  GTP + AH2 + S-adenosyl-L-methionine = (8S)-3',8-cyclo-7,8-dihydroguanosine 5'-triphosphate + 5'-deoxyadenosine + L-methionine + A + H(+) [RHEA:49576]
Member: cyclic pyranopterin monophosphate synthase (EC 4.6.1.17). Genes: moaC2 (PSET11_02557, A0A3P5XNW6)
  (8S)-3',8-cyclo-7,8-dihydroguanosine 5'-triphosphate = cyclic pyranopterin phosphate + diphosphate [RHEA:49580]
